Coenzyme metabolism > iron-sulfur cluster assembly machinery > mitochondrial ISC system > transfer phase > assembly factor (IBA57)
Durio zibethinus, MapMan bin assignment (PLAZA 5.0)

Identifier: 7.11.2.2.4
Parent bin: Coenzyme metabolism > iron-sulfur cluster assembly machinery > mitochondrial ISC system > transfer phase

Genes assigned to this bin (2):
- Duzib084G0179
- Duzib205G1463
